Organism: Eutrema salsugineum
Source: EsalsugineumCyc enzyme list, placed on PMN pathways by enzyme name (computationally predicted pathway/genome database)

Reactions in order:
1. L-tyrosine + dioxygen + a reduced [NADPH-hemoprotein reductase] => N-hydroxy-L-tyrosine + H2O + an oxidized [NADPH-hemoprotein reductase] + H+ (EC 1.14.13.41)
   enzyme: tyrosine N-monooxygenase, encoded by THHALV10024861M.G, THHALV10000278M.G
2. N-hydroxy-L-tyrosine + dioxygen + a reduced [NADPH-hemoprotein reductase] => N,N-dihydroxy-L-tyrosine + an oxidized [NADPH-hemoprotein reductase] + H2O (EC 1.14.13.41)
   enzyme: tyrosine N-monooxygenase, encoded by THHALV10024861M.G, THHALV10000278M.G
3. H+ + N,N-dihydroxy-L-tyrosine => (E)-4-hydroxyphenylacetaldehyde oxime + CO2 + H2O (EC 1.14.13.41)
   enzyme: N,N-dihydroxy-L-tyrosine carboxy-lyase, encoded by THHALV10024861M.G, THHALV10000278M.G
4. (E)-4-hydroxyphenylacetaldehyde oxime => (Z)-[(4-hydroxyphenyl)acetaldehyde oxime]
   no enzyme is linked to this step in the database
5. (Z)-[(4-hydroxyphenyl)acetaldehyde oxime] => 4-hydroxyphenylacetonitrile + H2O
   no enzyme is linked to this step in the database
6. 4-hydroxyphenylacetonitrile + dioxygen + a reduced [NADPH-hemoprotein reductase] => (S)-4-hydroxymandelonitrile + H2O + an oxidized [NADPH-hemoprotein reductase] (EC 1.14.13.42)
   no enzyme is linked to this step in the database
7. UDP-α-D-glucose + (S)-4-hydroxymandelonitrile => H+ + UDP + dhurrin (EC 2.4.1.85)
   enzyme: UDP-glucose:p-hydroxymandelonitrile-O-glucosyltransferase, encoded by THHALV10025222M.G

Genes (3): THHALV10024861M.G, THHALV10000278M.G, THHALV10025222M.G

This is the pathway dhurrin biosynthesis

Identifier: PWY-861
Pathway class: Cyanogenic Glucoside Biosynthesis
Evidence in the reference record: computational

Summary (from the reference record of this pathway):
Dhurrin is a cyanogenic glucoside produced by seedlings of Sorghum bicolor. It functions as a plant defense compound. [PMID 11312134, 10585420]
